Organism: Calamus simplicifolius
Source: MapMan bin assignment (PLAZA 5.0)

Genes assigned to this bin (6):
CALSI_Maker00001556, CALSI_Maker00038587, CALSI_Maker00014255, CALSI_Maker00045486, CALSI_Maker00034425, CALSI_Maker00030727

MapMan bin: Protein homeostasis > protein quality control > cytosolic  Hsp70 chaperone system > chaperone (Hsp70)
Identifier: 19.1.5.1
Parent bin: Protein homeostasis > protein quality control > cytosolic  Hsp70 chaperone system
